# Bacterial secretion system - Berkelbacteria bacterium GW2011_GWE1_39_12
KEGG pathway bbgw03070
Organism: Berkelbacteria bacterium GW2011_GWE1_39_12 (Prokaryotes > Bacteria > Bacteria incertae sedis > Bacteria candidate phyla)
Genes are placed on KEGG's reference pathway by orthology. The organism may not use every step.
Class: Environmental Information Processing > Membrane transport

[Genes]
* pilB1 (UT28_C0001G0080): type IV-A pilus assembly ATPase PilB, type IV pilus assembly protein PilB [K02454; EC 7.4.2.8]
* UT28_C0001G0032: protein-export membrane protein SecD, preprotein translocase subunit SecD [K03072]
* UT28_C0001G0033: protein-export membrane protein SecF, preprotein translocase subunit SecF [K03074]
* UT28_C0001G0063: Preprotein translocase subunit SecE, preprotein translocase subunit SecE [K03073]
* UT28_C0001G0667: preprotein translocase subunit SecG, preprotein translocase subunit SecG [K03075]
* UT28_C0001G0957: preprotein translocase subunit SecY, preprotein translocase subunit SecY [K03076]
* UT28_C0001G0442: membrane protein insertase, YidC/Oxa1 family, preprotein translocase subunit YidC [K03217]
* UT28_C0001G0699: Preprotein translocase subunit SecA, preprotein translocase subunit SecA [K03070; EC 7.4.2.8]
